Pyruvate oxidation in Phnomibacter ginsenosidimutans SB-02

Genome GCF_009740285.1 (Bacteroidota); 7 of 10 orthologous groups present.

- AcoB, Pyruvate/2-oxoglutarate/acetoin dehydrogenase complex, dehydrogenase (E1) component, beta subunit (COG0022; EC 1.2.4.1): GLV81_RS04170 (WP_246186241.1, 661 aa), GLV81_RS04210 (WP_157477148.1, 795 aa), GLV81_RS14525 (WP_157479511.1, 328 aa), GLV81_RS16135 (WP_157479783.1, 664 aa)
- AceF, Pyruvate/2-oxoglutarate dehydrogenase complex, dihydrolipoamide acyltransferase (E2) component (COG0508; EC 2.3.1.12): GLV81_RS08250 (WP_246186373.1, 306 aa), GLV81_RS11880 (WP_157479057.1, 447 aa), GLV81_RS20170 (WP_246186319.1, 125 aa), GLV81_RS20500 (WP_246185996.1, 259 aa), GLV81_RS20505 (WP_246185997.1, 249 aa)
- PorA, Pyruvate:ferredoxin oxidoreductase or related 2-oxoacid:ferredoxin oxidoreductase, alpha subunit (COG0674; EC 1.2.7.1): GLV81_RS15455 (WP_157479678.1, 1191 aa), GLV81_RS15750 (WP_157479722.1, 617 aa)
- PorB, Pyruvate:ferredoxin oxidoreductase or related 2-oxoacid:ferredoxin oxidoreductase, beta subunit (COG1013; EC 1.2.7.1): GLV81_RS15455 (WP_157479678.1, 1191 aa), GLV81_RS18760 (WP_157480544.1, 345 aa)
- PorG, Pyruvate:ferredoxin oxidoreductase or related 2-oxoacid:ferredoxin oxidoreductase, gamma subunit (COG1014; EC 1.2.7.1): GLV81_RS15455 (WP_157479678.1, 1191 aa), GLV81_RS15750 (WP_157479722.1, 617 aa)
- AcoA, TPP-dependent pyruvate or acetoin dehydrogenase subunit alpha (COG1071; EC 1.2.4.1): GLV81_RS04170 (WP_246186241.1, 661 aa), GLV81_RS04210 (WP_157477148.1, 795 aa), GLV81_RS14425 (WP_157479496.1, 332 aa), GLV81_RS16135 (WP_157479783.1, 664 aa)
- PorD, Pyruvate:ferredoxin oxidoreductase or related 2-oxoacid:ferredoxin oxidoreductase, delta subunit (COG1144; EC 1.2.7.1): GLV81_RS15460 (WP_157479679.1, 547 aa)
Not found in this genome: PflD (COG1882), AceE (COG2609), PDC1 (COG3961)
